Carnitine biosynthesis in Acrocephalus arundinaceus

Class: Amine and polyamine biosynthesis. Proteins placed by automatic annotation (unreviewed entries).

Member: trimethyllysine dioxygenase (EC 1.14.11.8). Genes: Tmlhe (ACRARU_R07922, A0A7K7PKT4)
  N(6),N(6),N(6)-trimethyl-L-lysine + 2-oxoglutarate + O2 = (3S)-3-hydroxy-N(6),N(6),N(6)-trimethyl-L-lysine + succinate + CO2 [RHEA:14181]
Member: gamma-butyrobetaine dioxygenase (EC 1.14.11.1). Genes: Bbox1 (ACRARU_R02504, A0A7K7PI61)
  4-(trimethylamino)butanoate + 2-oxoglutarate + O2 = carnitine + succinate + CO2 [RHEA:24028]
